Organism: Solanum tuberosum
Source: PotatoCyc_SGN Gramene table (computationally predicted pathway/genome database)

Reactions in order:
1. D-glucopyranose + ATP => D-glucopyranose 6-phosphate + ADP + H+ (EC 2.7.1.1, 2.7.1.2)
   no enzyme is linked to this step in the database
2. α-D-glucose 6-phosphate <=> β-D-fructofuranose 6-phosphate (EC 5.3.1.9)
   enzyme: GLUCOSE-6-PHOSPHATE ISOMERASE, encoded by SGNU270415, SGNU270973
3. phosphate + β-D-fructofuranose 6-phosphate => H2O + D-erythrose 4-phosphate + acetyl phosphate (EC 4.1.2.22)
   no enzyme is linked to this step in the database
4. β-D-fructofuranose 6-phosphate + D-erythrose 4-phosphate <=> D-sedoheptulose 7-phosphate + D-glyceraldehyde 3-phosphate (EC 2.2.1.2)
   enzyme: TRANSALDOLASE, encoded by SGNU280162, SGNU281218, SGNU270925, SGNU281217, SGNU290752
5. D-sedoheptulose 7-phosphate + D-glyceraldehyde 3-phosphate <=> D-ribose 5-phosphate + D-xylulose 5-phosphate (EC 2.2.1.1)
   enzyme: TRANSKETOLASE, encoded by SGNU268937, SGNU268935
6. D-ribose 5-phosphate <=> D-ribulose 5-phosphate (EC 5.3.1.6)
   enzyme: RIBOSE 5-PHOSPHATE ISOMERASE, encoded by SGNU296856, SGNU275639, SGNU284704
7. D-ribulose 5-phosphate <=> D-xylulose 5-phosphate (EC 5.1.3.1)
   enzyme: D-RIBULOSE-5-PHOSPHATE 3-EPIMERASE, encoded by SGNU273753
8. phosphate + D-xylulose 5-phosphate => H2O + D-glyceraldehyde 3-phosphate + acetyl phosphate (EC 4.1.2.9)
   no enzyme is linked to this step in the database
9. D-glyceraldehyde 3-phosphate + phosphate + NAD+ <=> H+ + 3-phospho-D-glyceroyl phosphate + NADH (EC 1.2.1.12)
   enzyme: glyceraldehyde-3-phosphate dehydrogenase, encoded by SGNU269582, SGNU269580, SGNU287467, SGNU289723, SGNU269581
   enzyme: GLYCERALDEHYDE-3-PHOSPHATE DEHYDROGENASE, encoded by SGNU268316, SGNU286807, SGNU295796, SGNU274090, SGNU268317
   enzyme: NAD-DEPENDENT GLYCERALDEHYDE-3-PHOSPHATE DEHYDROGENASE, encoded by SGNU275836
10. 3-phospho-D-glyceroyl phosphate + ADP <=> 3-phospho-D-glycerate + ATP (EC 2.7.2.3)
   enzyme: PHOSPHOGLYCERATE KINASE, encoded by SGNU269260, SGNU268934, SGNU287288
11. 3-phospho-D-glycerate <=> 2-phospho-D-glycerate (EC 5.4.2.12)
   no enzyme is linked to this step in the database
12. 2-phospho-D-glycerate <=> phosphoenolpyruvate + H2O (EC 4.2.1.11)
   enzyme: ENOLASE, encoded by SGNU275052, SGNU273405
13. H+ + phosphoenolpyruvate + ADP => pyruvate + ATP (EC 2.7.1.40)
   enzyme: PYRUVATE KINASE, encoded by SGNU269594, SGNU269889, SGNU273210, SGNU298988, SGNU271035, SGNU287474, SGNU287218, SGNU276690, SGNU273290, SGNU280469, SGNU271036, SGNU287473, SGNU290981, SGNU273289, SGNU269362, SGNU269128, SGNU275538
14. pyruvate + NADH + H+ <=> (S)-lactate + NAD+ (EC 1.1.1.27)
   no enzyme is linked to this step in the database
15. ADP + acetyl phosphate <=> ATP + acetate (EC 2.7.2.15, 2.7.2.1)
   no enzyme is linked to this step in the database
   follows step 3

Genes (46): SGNU270415, SGNU270973, SGNU280162, SGNU281218, SGNU270925, SGNU281217, SGNU290752, SGNU268937, SGNU268935, SGNU296856, SGNU275639, SGNU284704, SGNU273753, SGNU269582, SGNU268316, SGNU286807, SGNU269580, SGNU287467, SGNU295796, SGNU275836, SGNU289723, SGNU274090, SGNU269581, SGNU268317, SGNU269260, SGNU268934, SGNU287288, SGNU275052, SGNU273405, SGNU269594, SGNU269889, SGNU273210, SGNU298988, SGNU271035, SGNU287474, SGNU287218, SGNU276690, SGNU273290, SGNU280469, SGNU271036, SGNU287473, SGNU290981, SGNU273289, SGNU269362, SGNU269128, SGNU275538

This is the pathway glucose fermentation to lactate II

Identifier: P124-PWY
Synonyms: Bifidum fermentation; Bifidum pathway; fructose 6-phosphate pathway; Bifidum shunt; glucose fermentation to lactate (Bifidobacteria); glucose fermentation to lactic acid (Bifidobacteria)
Pathway class: Fermentation to Acetate; Fermentation to Lactate; Sugar Degradation
Linked pathways: β-D-fructofuranose 6-phosphate -> sucrose degradation IV (sucrose phosphorylase)
Evidence in the reference record: computational
